A KEGG organism pathway
Organism: Astyanax mexicanus (Mexican tetra) (Eukaryotes > Animals > Fishes > Characiformes)
Projected from a reference pathway through KEGG orthologs, so not all of it need apply to this organism.

[Interactions and regulation (reference wiring, genes placed by orthology)]
hgs binds tsg101b/tsg101a.
ppiab/ppiaa binds tnpo3.
tnpo3 binds cpsf6/103027160 [CPSF6_7].
cpsf6/103027160 [CPSF6_7] binds tnpo3.
tnpo3 binds ppiab/ppiaa.
ran binds xpo1b/xpo1a.
aff4 binds cdk9, ccnt2a/ccnt2b/ccnt1, ell/ell2/103035260 [ELL] and mllt3/mllt1b/mllt1a.
cdk9 phosphorylates nelfa group (nelfa, nelfb, nelfcd, nelfe) and supt4h1/supt5h.

[Genes]
furina (103024357): furin (paired basic amino acid cleaving enzyme) a [K01349; EC 3.4.21.75]
furinb (103043208): furin (paired basic amino acid cleaving enzyme) b isoform X1 [K01349; EC 3.4.21.75]
cdk9 (103045072): cyclin-dependent kinase 9 [K02211; EC 2.7.11.22, 2.7.11.23]
ppiab (103042071): peptidylprolyl isomerase Ab (cyclophilin A) [K03767; EC 5.2.1.8]
ppiaa (103047383): peptidyl-prolyl cis-trans isomerase A [K03767; EC 5.2.1.8]
cxcr4a (103038682): C-X-C chemokine receptor type 4 [K04189]
cxcr4b (103039830): C-X-C chemokine receptor type 4 [K04189]
ep300b (103032522): histone acetyltransferase p300 isoform X1 [K04498; EC 2.3.1.48]
crebbpa (103035824): CREB-binding protein isoform X1 [K04498; EC 2.3.1.48]
ep300a (103044365): histone acetyltransferase p300 isoform X4 [K04498; EC 2.3.1.48]
125780395: histone acetyltransferase p300-like [K04498; EC 2.3.1.48]
kat2b (103026885): histone acetyltransferase [K06062; EC 2.3.1.48]
kat2a (103044670): histone acetyltransferase [K06062; EC 2.3.1.48]
cd4-1 (103041570): T-cell surface glycoprotein CD4 [K06454]
ran (103033763): GTP-binding nuclear protein Ran [K07936]
pin1 (103047339): peptidyl-prolyl cis-trans isomerase NIMA-interacting 1 [K09578; EC 5.2.1.8]
map1sb (103035879): microtubule-associated protein 1S-like isoform X1 [K10429]
map1aa (103037905): LOW QUALITY PROTEIN: microtubule-associated protein 1A [K10429]
map1sa (103046099): LOW QUALITY PROTEIN: microtubule-associated protein 1B [K10429]
map1ab (103046604): microtubule-associated protein 1A-like isoform X1 [K10429]
map1b (103047754): microtubule-associated protein 1B isoform X1 [K10429]
111192527: LOW QUALITY PROTEIN: electromotor neuron-associated protein 1-like [K10429]
smarcb1b (103037407): SWI/SNF-related matrix-associated actin-dependent regulator of chromatin subfamily B member 1 [K11648]
ranbp2 (103044567): E3 SUMO-protein ligase RanBP2 isoform X1 [K12172; EC 2.3.2.-]
hgs (103027389): hepatocyte growth factor-regulated tyrosine kinase substrate isoform X1 [K12182]
tsg101b (103024148): tumor susceptibility gene 101 protein [K12183]
tsg101a (103047482): tumor susceptibility 101a [K12183]
chmp4ba (103043292): charged multivesicular body protein 4b [K12194]
chmp6a (103028714): charged multivesicular body protein 6 [K12195]
chmp6b (103039392): charged multivesicular body protein 6 [K12195]
103033151: vacuolar protein sorting-associated protein 4B [K12196]
vps4a (103042556): vacuolar protein sorting-associated protein 4A isoform X1 [K12196]
vps4b (103042893): vacuolar protein sorting-associated protein 4B isoform X1 [K12196]
pdcd6ip (103031070): programmed cell death 6-interacting protein isoform X1 [K12200]
xpo1b (103021592): exportin-1 isoform X1 [K14290]
xpo1a (103039252): exportin-1 [K14290]
nup153 (103026514): nuclear pore complex protein Nup153 isoform X1 [K14296]
103027160: cleavage and polyadenylation specificity factor subunit 7 isoform X1 [K14398]
cpsf6 (103041605): cleavage and polyadenylation specificity factor subunit 6 isoform X4 [K14398]
103034347: interferon-induced GTP-binding protein Mx1-like [K14754]
103038560: interferon-induced GTP-binding protein Mx-like [K14754]
mxa (103043862): interferon-induced GTP-binding protein Mx1 [K14754]
125785893: interferon-induced GTP-binding protein Mx1-like [K14754]
supt4h1 (103021993): transcription elongation factor SPT4 [K15171]
supt5h (103023906): transcription elongation factor SPT5 [K15172]
nelfa (103037320): negative elongation factor A [K15179]
nelfb (103024451): negative elongation factor B [K15180]
nelfcd (103035082): negative elongation factor C/D [K15181]
nelfe (103033190): negative elongation factor E [K15182]
ell (103024059): RNA polymerase II elongation factor ELL [K15183]
ell2 (103028057): RNA polymerase II elongation factor ELL [K15183]
103035260: RNA polymerase II elongation factor ELL [K15183]
aff4 (103047568): AF4/FMR2 family member 4 [K15185]
mllt3 (103029741): YEATS domain-containing protein 1/3 [K15187]
mllt1b (103037050): YEATS domain-containing protein 1/3 [K15187]
mllt1a (103045339): YEATS domain-containing protein 1/3 [K15187]
ccnt2a (103023729): cyclin T [K15188]
ccnt2b (103028284): cyclin T [K15188]
ccnt1 (103042939): cyclin T [K15188]
tnpo3 (103043090): transportin-3 [K15436]
zgc:171572 (103023429): protein bicaudal D homolog 2 isoform X1 [K18739]
103036636: protein bicaudal D homolog 1 isoform X1 [K18739]
bicd2b (103037097): protein bicaudal D homolog 2 isoform X1 [K18739]
zgc:162200 (103039838): protein bicaudal D homolog 2 [K18739]
bicd1a (103041771): protein bicaudal D homolog 1 isoform X1 [K18739]
samhd1a (103037809): deoxynucleoside triphosphate triphosphohydrolase SAMHD1 isoform X1 [K22544; EC 3.1.5.-]
psip1a (103040307): PC4 and SFRS1 interacting protein 1a isoform X1 [K25057]
serinc5 (103041436): serine incorporator 5 [K25655]
serinc3 (103041453): serine incorporator 1 [K25661]
fez1 (103035345): fasciculation and elongation protein zeta-1 isoform X1 [K25663]
mdfic (103044161): MyoD family inhibitor domain-containing protein [K27688]

Name of this pathway: Viral life cycle - HIV-1 - Astyanax mexicanus (Mexican tetra)
KEGG pathway amex03250
Class: Genetic Information Processing > Information processing in viruses
